# Pyrimidine metabolism - Paenibacillus hebaui QZ-Y1
KEGG pathway pheb00240
Organism: Paenibacillus hebaui QZ-Y1
Projected from a reference pathway through KEGG orthologs, so not all of it need apply to this organism.
Only part of this genome's gene assignments is listed here.
Class: Metabolism > Nucleotide metabolism

Reactions
* L-Glutamine => Carbamoyl phosphate. 2 ATP + L-Glutamine + HCO3- + H2O <=> 2 ADP + Orthophosphate + L-Glutamate + Carbamoyl phosphate (R00575, EC 6.3.5.5). Catalysed by carbamoyl-phosphate synthase large subunit: carB (ACR32F_22750).
* Uridine <=> Uracil. Uridine + Orthophosphate <=> Uracil + alpha-D-Ribose 1-phosphate (R01876, EC 2.4.2.2). Catalysed by pyrimidine-nucleoside phosphorylase: ACR32F_17345.
* Deoxyuridine <=> Uracil. Deoxyuridine + Orthophosphate <=> Uracil + 2-Deoxy-D-ribose 1-phosphate (R02484, EC 2.4.2.2). Catalysed by pyrimidine-nucleoside phosphorylase: ACR32F_17345.
* Thymidine <=> Thymine + 2-Deoxy-D-ribose 1-phosphate. Thymidine + Orthophosphate <=> Thymine + 2-Deoxy-D-ribose 1-phosphate (R01570, EC 2.4.2.2). Catalysed by pyrimidine-nucleoside phosphorylase: ACR32F_17345.
* Cytosine <=> Cytidine. Cytidine + Orthophosphate <=> Cytosine + alpha-D-Ribose 1-phosphate (R02296, EC 2.4.2.2). Catalysed by pyrimidine-nucleoside phosphorylase: ACR32F_17345.
